Glutathione metabolism - Mammaliicoccus fleurettii
KEGG pathway sff00480
Organism: Mammaliicoccus fleurettii (Prokaryotes > Bacteria > Bacilli > Mammaliicoccus)
Genes are placed on KEGG's reference pathway by orthology. The organism may not use every step.
Class: Metabolism > Metabolism of other amino acids

[Reactions]
- 5-Oxoproline => L-Glutamate. ATP + 5-Oxoproline + 2 H2O <=> ADP + Orthophosphate + L-Glutamate (R00251, EC 3.5.2.9). Catalysed by 5-oxoprolinase (ATP-hydrolysing) subunit A: pxpA (FOB90_01985); 5-oxoprolinase (ATP-hydrolysing) subunit C: FOB90_09790.
- NADPH + Glutathione disulfide => NADP+ + Glutathione. 2 Glutathione + NADP+ <=> Glutathione disulfide + NADPH + H+ (R00115, EC 1.8.1.7). Catalysed by glutathione reductase (NADPH): FOB90_06965.
- Glutathione => Glutathione disulfide. Hydrogen peroxide + 2 Glutathione <=> Glutathione disulfide + 2 H2O (R00274, EC 1.11.1.9). Catalysed by glutathione peroxidase: FOB90_00295.
- Cys-Gly => Glycine + L-Cysteine. Cys-Gly + H2O <=> L-Cysteine + Glycine (R00899, EC 3.4.11.1). Catalysed by leucyl aminopeptidase: FOB90_10435.
- R-S-Cysteinylglycine => S-Substituted L-cysteine + Glycine. R-S-Cysteinylglycine + H2O <=> S-Substituted L-cysteine + Glycine (R04951, EC 3.4.11.1). Catalysed by leucyl aminopeptidase: FOB90_10435.
- NADP+ => NADPH. Isocitrate + NADP+ <=> 2-Oxoglutarate + CO2 + NADPH + H+ (R00267, EC 1.1.1.42). Catalysed by isocitrate dehydrogenase: FOB90_02390.
- NADP+ => NADPH. 6-Phospho-D-gluconate + NADP+ <=> D-Ribulose 5-phosphate + CO2 + NADPH + H+ (R01528, EC 1.1.1.44). Catalysed by 6-phosphogluconate dehydrogenase: gndA (FOB90_01490).
- NADP+ => NADPH. beta-D-Glucose 6-phosphate + NADP+ <=> D-Glucono-1,5-lactone 6-phosphate + NADPH + H+ (R02736, EC 1.1.1.363, 1.1.1.49). Catalysed by glucose-6-phosphate 1-dehydrogenase: FOB90_01480.
